Organism: Photorhabdus luminescens. Proteins placed by automatic annotation (unreviewed entries).

Sub-pathway: S-methyl-5-thio-alpha-D-ribose 1-phosphate from S-methyl-5'-thioadenosine (hydrolase route)
Step 1 of 2: adenosylhomocysteine nucleosidase (EC 3.2.2.9); methylthioadenosine nucleosidase (EC 3.2.2.16). Genes: mtnN (SAMN02982990_01841, A0A1G5QJS8)
  S-methyl-5'-thioadenosine + H2O = 5-(methylsulfanyl)-D-ribose + adenine [RHEA:13617]
  5'-deoxyadenosine + H2O = 5-deoxy-D-ribose + adenine [RHEA:29859]
  S-adenosyl-L-homocysteine + H2O = S-(5-deoxy-D-ribos-5-yl)-L-homocysteine + adenine [RHEA:17805]

Pathway: L-methionine biosynthesis via salvage pathway (amino-acid biosynthesis) in Photorhabdus luminescens.
